Gluconeogenesis in Cryptosporidium meleagridis

Class: Carbohydrate biosynthesis. Proteins placed by automatic annotation (unreviewed entries).

Member: triose-phosphate isomerase (EC 5.3.1.1). Genes: CmeUKMEL1_01215 (A0A2P4YWK8)
  D-glyceraldehyde 3-phosphate = dihydroxyacetone phosphate [RHEA:18585]
